Protein homeostasis > ubiquitin-proteasome system > ubiquitin-fold protein conjugation > Cullin-based ubiquitylation complexes > SKP1-CUL1-FBX (SCF) E3 ubiquitin ligase complexes > adaptor protein exchange factor (CAND1)
Solanum lycopersicum, MapMan bin assignment (MapMan store resource 539)

Identifier: 19.2.2.8.1.5
Parent bin: Protein homeostasis > ubiquitin-proteasome system > ubiquitin-fold protein conjugation > Cullin-based ubiquitylation complexes > SKP1-CUL1-FBX (SCF) E3 ubiquitin ligase complexes

Genes assigned to this bin (1):
- CAND1 (cullin-associated NEDD8-dissociated protein 1)
